Organism: Myxococcus stipitatus DSM 14675. Proteins placed by automatic annotation (unreviewed entries).

Sub-pathway: phosphatidylethanolamine from CDP-diacylglycerol
Step 2 of 2: phosphatidylserine decarboxylase (EC 4.1.1.65). Genes: psd (MYSTI_04211, L7UGE6)
  a 1,2-diacyl-sn-glycero-3-phospho-L-serine + H(+) = a 1,2-diacyl-sn-glycero-3-phosphoethanolamine + CO2 [RHEA:20828]

Pathway: phosphatidylethanolamine biosynthesis (phospholipid metabolism) in Myxococcus stipitatus DSM 14675.
